Organism: Streptomyces zinciresistens K42. Proteins placed by automatic annotation (unreviewed entries).

Sub-pathway: (S)-ureidoglycolate from allantoate (aminidohydrolase route)
Step 1 of 1: allantoicase (EC 3.5.3.4). Genes: alc (SZN_11683, G2GA16)
  allantoate + H2O = (S)-ureidoglycolate + urea [RHEA:11016]

Pathway: (S)-allantoin degradation (nitrogen metabolism) in Streptomyces zinciresistens K42.
